Organism: Azotobacter vinelandii DJ. Proteins placed by automatic annotation (unreviewed entries).

Member. Genes: pcpS (Avin_33280, C1DPR1)
  apo-[aryl-carrier protein] + CoA = holo-[aryl-carrier protein] + adenosine 3',5'-bisphosphate + H(+) [RHEA:48404]
  apo-[peptidyl-carrier protein] + CoA = holo-[peptidyl-carrier protein] + adenosine 3',5'-bisphosphate + H(+) [RHEA:46228]

Pathway: enterobactin biosynthesis (siderophore biosynthesis) in Azotobacter vinelandii DJ.
